Organism: Candidatus Profftella armatura DC, genome GCF_000441555.1 (Betaproteobacteria); 11 of 16 orthologous groups of one pathway present.

- GltA, Citrate synthase (COG0372; EC 2.3.3.16): SSDC_RS00435 (WP_020915353.1, 430 aa)
- AcnA, Aconitase A (COG1048; EC 4.2.1.3): SSDC_RS00405 (WP_020915347.1, 903 aa)
- IcdM, Isocitrate dehydrogenase (COG2838; EC 1.1.1.42): SSDC_RS00980 (WP_020915457.1, 743 aa)
- SucA, 2-oxoglutarate dehydrogenase complex, dehydrogenase (E1) component (COG0567; EC 1.2.4.2): SSDC_RS00440 (WP_020915354.1, 933 aa)
- SucD, Succinyl-CoA synthetase, alpha subunit (COG0074; EC 6.2.1.5): SSDC_RS02145 (WP_020915613.1, 293 aa)
- SucC, Succinyl-CoA synthetase, beta subunit (COG0045; EC 6.2.1.5): SSDC_RS02150 (WP_020915614.1, 396 aa)
- SdhA, Succinate dehydrogenase, flavoprotein subunit (COG1053; EC 1.3.5.1): SSDC_RS00425 (WP_020915351.1, 591 aa)
- SdhB/FrdB, Succinate dehydrogenase, Fe-S protein subunit (COG0479; EC 1.3.5.1): SSDC_RS00430 (WP_020915352.1, 236 aa)
- TtdA, Fumarate hydratase class I, N-terminal domain (COG1951; EC 4.2.1.2): SSDC_RS01795 (WP_020915604.1, 507 aa)
- FumA, Fumarate hydratase class I, C-terminal domain (COG1838; EC 4.2.1.2): SSDC_RS01795 (WP_020915604.1, 507 aa)
- Mdh, Malate dehydrogenase (COG0039; EC 1.1.1.37): SSDC_RS00410 (WP_020915348.1, 329 aa)
Not found in this genome: AcnB (COG1049), Icd (COG0538), LeuB (COG0473), FumC (COG0114), AllD (COG2055)

Pathway or system: TCA cycle.
